Endocytosis - Phalacrocorax carbo (great cormorant)
KEGG pathway pcao04144
Organism: Phalacrocorax carbo (great cormorant) (Eukaryotes > Animals > Birds > other Neoaves)
Projected from a reference pathway through KEGG orthologs, so not all of it need apply to this organism.
Class: Cellular Processes > Transport and catabolism

Endocytosis is a mechanism for cells to remove ligands, nutrients, and plasma membrane (PM) proteins, and lipids from the cell surface, bringing them into the cell interior. Transmembrane proteins entering through clathrin-dependent endocytosis (CDE) have sequences in their cytoplasmic domains that bind to the APs (adaptor-related protein complexes) and enable their rapid removal from the PM. In addition to APs and clathrin, there are numerous accessory proteins including dynamin. Depending on the various proteins that enter the endosome membrane, these cargoes are sorted to distinct destinations. Some cargoes, such as nutrient receptors, are recycled back to the PM. Ubiquitylated membrane proteins, such as activated growth-factor receptors, are sorted into intraluminal vesicles and eventually end up in the lysosome lumen via multivesicular endosomes (MVEs). There are distinct mechanisms of clathrin-independent endocytosis (CIE) depending upon the cargo and the cell type.

## Interactions and regulation (reference wiring, genes placed by orthology)
- TGFBR1/TGFBR2/104043241 [TGFBR2] phosphorylates SMAD2/SMAD3.
- The complex of SH3GL1 group (SH3GL1, SH3GL3, SH3GL2, SH3GLB1, SH3GLB2) + CBL/CBLB binds EGFR group (EGFR, PDGFRA, FGFR2, FGFR3, FGFR4, IGF1R).
- The complex of EPN2 + EPS15L1/EPS15 binds EGFR group.
- CBL group (CBL, CBLB, NEDD4, NEDD4L, MDM2, TRAF6, ITCH, SMURF2, WWP1, 104051434 [SMURF]) ubiquitinates EGFR group.
- GRK3 group (GRK3, GRK6, GRK4, 104047887 [GRK1_7]) phosphorylates CXCR4/104051411 [CXCR2].
- RHOA binds IL2RB/IL2RG/104050893 [IL2RA].
- RAB11FIP2/RAB11FIP1/RAB11FIP5 binds RAB11A/RAB11B.
- EHD3 binds RBSN.
- RBSN binds RAB4A.
- RAB4A binds RUFY1/RUFY2.
- VPS45 binds RBSN.
- CHMP5 binds VPS4B.
- VPS4B binds VTA1.
- CHMP7 binds CHMP4B/CHMP4C.
- CHMP4B/CHMP4C binds PDCD6IP.
- CHMP1A/CHMP1B binds the complex of VPS4B + VTA1 and CHMP2B.
- HGS binds STAM2/STAM.
- MVB12B binds PDCD6IP.

## Genes
- ARF6 (104049860): LOW QUALITY PROTEIN: ADP-ribosylation factor 6 [K07941]
- PIP5K1A (104042488): phosphatidylinositol 4-phosphate 5-kinase type-1 alpha [K00889; EC 2.7.1.68]
- 104042959: phosphatidylinositol 4-phosphate 5-kinase type-1 beta-like [K00889; EC 2.7.1.68]
- PIP5K1C (104051128): LOW QUALITY PROTEIN: phosphatidylinositol 4-phosphate 5-kinase type-1 gamma [K00889; EC 2.7.1.68]
- PLD1 (104048002): phospholipase D1 [K01115; EC 3.1.4.4]
- DNM3 (104052122): dynamin-3 [K01528; EC 3.6.5.5]
- DNM1 (104053797): LOW QUALITY PROTEIN: dynamin-1 [K01528; EC 3.6.5.5]
- CLTA (104043715): clathrin light chain A [K04644]
- CLTB (104042651): clathrin light chain B [K04645]
- CLTCL1 (104039709): clathrin heavy chain 1-like isoform X1 [K04646]
- CLTC (104048966): clathrin heavy chain 1 isoform X1 [K04646]
- AP2A2 (104041415): AP-2 complex subunit alpha-2 [K11824]
- AP2B1 (104046598): AP-1 complex subunit beta-1 [K11825]
- AP2M1 (104049655): AP-2 complex subunit mu isoform X1 [K11826]
- TGFBR1 (104049480): TGF-beta receptor type-1 [K04674; EC 2.7.11.30]
- TGFBR2 (104042866): TGF-beta receptor type-2 [K04388; EC 2.7.11.30]
- 104043241: TGF-beta receptor type-2-like [K04388; EC 2.7.11.30]
- ZFYVE16 (104040577): zinc finger FYVE domain-containing protein 16 [K04679]
- ZFYVE9 (104053019): zinc finger FYVE domain-containing protein 9 isoform X1 [K04679]
- SMAD2 (104046813): mothers against decapentaplegic homolog 2 [K04500]
- SMAD3 (104041105): mothers against decapentaplegic homolog 3 [K23605]
- TFRC (104042728): transferrin receptor protein 1 [K06503]
- EGFR (104047900): epidermal growth factor receptor [K04361; EC 2.7.10.1]
- PDGFRA (104042646): platelet-derived growth factor receptor alpha [K04363; EC 2.7.10.1]
- FGFR2 (104051052): LOW QUALITY PROTEIN: fibroblast growth factor receptor 2 [K05093; EC 2.7.10.1]
- FGFR3 (104043239): fibroblast growth factor receptor 3 [K05094; EC 2.7.10.1]
- FGFR4 (104049739): fibroblast growth factor receptor 4-like [K05095; EC 2.7.10.1]
- IGF1R (104039385): insulin-like growth factor 1 receptor [K05087; EC 2.7.10.1]
- CBL (104043625): LOW QUALITY PROTEIN: E3 ubiquitin-protein ligase CBL-like [K04707; EC 2.3.2.27]
- CBLB (104051186): E3 ubiquitin-protein ligase CBL-B [K22517; EC 2.3.2.27]
- SH3GL1 (104044418): endophilin-A2 [K11247]
- SH3GL3 (104051567): endophilin-A3 [K11247]
- SH3GL2 (104053894): endophilin-A1 [K11247]
- SH3GLB1 (104042463): endophilin-B1 [K11248]
- SH3GLB2 (104052383): endophilin-B2 [K21269]
- AMPH (104049853): amphiphysin [K12562]
- BIN1 (104050234): myc box-dependent-interacting protein 1 [K12562]
- EPN2 (104045694): LOW QUALITY PROTEIN: epsin-2 [K12471]
- EPS15L1 (104045203): epidermal growth factor receptor substrate 15-like 1 [K12472]
- EPS15 (104047380): epidermal growth factor receptor substrate 15 [K12472]
- SPART (104049142): spartin isoform X1 [K19366]
- NEDD4 (104049716): E3 ubiquitin-protein ligase NEDD4 [K10591; EC 2.3.2.26]
- NEDD4L (104049436): E3 ubiquitin-protein ligase NEDD4-like isoform X1 [K13305; EC 2.3.2.26]
- MDM2 (104047943): E3 ubiquitin-protein ligase Mdm2 isoform X1 [K06643; EC 2.3.2.27]
- TRAF6 (104039330): TNF receptor-associated factor 6 [K03175; EC 2.3.2.27]
- ITCH (104053851): E3 ubiquitin-protein ligase Itchy homolog isoform X1 [K05632; EC 2.3.2.26]
- 104051434: E3 ubiquitin-protein ligase SMURF1 [K04678; EC 2.3.2.26]
- SMURF2 (104053368): LOW QUALITY PROTEIN: E3 ubiquitin-protein ligase SMURF2 [K04678; EC 2.3.2.26]
- WWP1 (104047244): NEDD4-like E3 ubiquitin-protein ligase WWP1 [K05633; EC 2.3.2.26]
- 104049645: low density lipoprotein receptor adapter protein 1-like [K12474]
- DAB2 (104049278): disabled homolog 2 [K12475]
- 104051411: LOW QUALITY PROTEIN: C-X-C chemokine receptor type 2-like [K05050]
- CXCR4 (104041542): C-X-C chemokine receptor type 4 [K04189]
- 104047887: G protein-coupled receptor kinase 7B-like [K00909; EC 2.7.11.14]
- GRK3 (104052698): beta-adrenergic receptor kinase 2 [K00910; EC 2.7.11.15]
- GRK6 (104044838): G protein-coupled receptor kinase 6 [K08291; EC 2.7.11.16]
- GRK4 (104049992): G protein-coupled receptor kinase 4 [K08291; EC 2.7.11.16]
- WASL (104042775): neural Wiskott-Aldrich syndrome protein [K23612]
- ACTR2 (104046761): actin-related protein 2 [K17260]
- ACTR3 (104041042): actin-related protein 3 [K18584]
- ACTR3B (104044034): actin-related protein 3B [K18584]
- ARPC1A (104040042): actin-related protein 2/3 complex subunit 1A [K05757]
- ARPC2 (104043297): actin-related protein 2/3 complex subunit 2 [K05758]
- ARPC3 (104040286): actin-related protein 2/3 complex subunit 3 [K05756]
- ARPC5 (104045248): actin-related protein 2/3 complex subunit 5 [K05754]
- HSPA8 (104039784): heat shock cognate 71 kDa protein [K03283]
- DNAJC6 (104049536): putative tyrosine-protein phosphatase auxilin [K09526]
- WASHC4 (104041246): LOW QUALITY PROTEIN: WASH complex subunit 7 [K18465]
- WASHC5 (104047207): WASH complex subunit strumpellin [K18464]
- 104048034: WASH complex subunit FAM21A-like [K18462]
- WASHC1 (104049486): LOW QUALITY PROTEIN: WAS protein family homolog 1-like [K18461]
- WASHC3 (104040173): WASH complex subunit CCDC53 [K18463]
- CAPZA2 (104044039): F-actin-capping protein subunit alpha-2 [K10364]
- CAPZA3 (104046204): F-actin-capping protein subunit alpha-3 [K10364]
- CAPZA1 (104049186): F-actin-capping protein subunit alpha-1 [K10364]
- CAPZB (104044377): F-actin-capping protein subunit beta [K10365]
- VPS29 (104053590): vacuolar protein sorting-associated protein 29 [K18467]
- VPS26A (104039953): vacuolar protein sorting-associated protein 26A [K18466]
- VPS26B (104045100): vacuolar protein sorting-associated protein 26B [K18466]
- VPS35 (104046557): vacuolar protein sorting-associated protein 35 [K18468]
- SNX12 (104040802): sorting nexin-12-like [K17918]
- SNX3 (104041339): sorting nexin-3 [K17918]
- USP8 (104045344): ubiquitin carboxyl-terminal hydrolase 8 isoform X1 [K11839; EC 3.4.19.12]
- STAMBP (104040272): STAM-binding protein [K11866; EC 3.4.19.12]
- RAB7A (104046632): ras-related protein Rab-7a isoform X1 [K07897; EC 3.6.5.2]
- HGS (104043874): hepatocyte growth factor-regulated tyrosine kinase substrate [K12182]
- STAM2 (104043683): signal transducing adapter molecule 2 [K04705]
- STAM (104047940): signal transducing adapter molecule 1 [K04705]
- TSG101 (104039975): tumor susceptibility gene 101 protein [K12183]
- MVB12B (104053544): multivesicular body subunit 12B [K12186]
- VPS37B (104040505): vacuolar protein sorting-associated protein 37B [K12185]
- VPS37A (104046137): vacuolar protein sorting-associated protein 37A [K12185]
- VPS37C (104053647): LOW QUALITY PROTEIN: vacuolar protein sorting-associated protein 37C [K12185]
- SNF8 (104039969): vacuolar-sorting protein SNF8 [K12188]
- VPS36 (104049050): vacuolar protein-sorting-associated protein 36 [K12190]
- CHMP6 (104040168): charged multivesicular body protein 6 [K12195]
- CHMP4B (104051023): charged multivesicular body protein 4b [K12194]
- CHMP4C (104053629): charged multivesicular body protein 4c [K24782]
- CHMP3 (104050073): charged multivesicular body protein 3 [K12193]
- CHMP2B (104049541): charged multivesicular body protein 2b [K12192]
- CHMP7 (104043126): charged multivesicular body protein 7 [K15053]
- VPS4B (104052096): vacuolar protein sorting-associated protein 4B [K12196]
- VTA1 (104043757): vacuolar protein sorting-associated protein VTA1 homolog [K12199]
- CHMP1A (104039897): charged multivesicular body protein 1a [K12197]
- CHMP1B (104041317): charged multivesicular body protein 1b [K12197]
- CHMP5 (104045331): charged multivesicular body protein 5 [K12198]
- IST1 (104048138): IST1 homolog isoform X1 [K19476]
- PDCD6IP (104047432): LOW QUALITY PROTEIN: programmed cell death 6-interacting protein-like [K12200]
- SPG21 (104053458): maspardin isoform X1 [K19367]
- IGF2R (104045370): cation-independent mannose-6-phosphate receptor [K06564]
- SNX1 (104040270): sorting nexin-1 [K17917]
- SNX2 (104043777): sorting nexin-2 [K17917]
- SNX6 (104039934): sorting nexin-6 [K17920]
- SNX5 (104050314): sorting nexin-5 [K17920]
- HRAS (104044440): GTPase HRas [K02833]
- 104050893: uncharacterized protein LOC104050893 [K05068]
- IL2RB (104047662): interleukin-2 receptor subunit beta [K05069]
- IL2RG (104051643): cytokine receptor common subunit gamma-like [K05070]
- RHOA (104044182): transforming protein RhoA [K04513]
- 104039369: folate receptor alpha-like [K13649]
- CAV1 (104053242): caveolin-1 [K06278]
- EHD3 (104049644): EH domain-containing protein 3 [K12476]
- EEA1 (104046639): LOW QUALITY PROTEIN: early endosome antigen 1-like [K12478]
- RAB5A (104050986): ras-related protein Rab-5A isoform X1 [K07887]
- RAB5C (104049679): LOW QUALITY PROTEIN: ras-related protein Rab-5C-like [K07889]
- RABEP1 (104051682): rab GTPase-binding effector protein 1 [K12480]
- RBSN (104047516): rabenosyn-5 [K12481]
- RAB4A (104052030): ras-related protein Rab-4A [K07879]
- RUFY1 (104042843): RUN and FYVE domain-containing protein 1 isoform X1 [K12482]
- RUFY2 (104053813): RUN and FYVE domain-containing protein 2 isoform X1 [K12482]
- VPS45 (104044666): LOW QUALITY PROTEIN: vacuolar protein sorting-associated protein 45 [K12479]
- SNX4 (104043674): sorting nexin-4 [K17919]
- RAB22A (104041077): ras-related protein Rab-22A [K07891]
- RAB31 (104050369): LOW QUALITY PROTEIN: ras-related protein Rab-31 [K07891]
- RAB8A (104040122): ras-related protein Rab-8A isoform X1 [K07901]
- RAB35 (104040728): ras-related protein Rab-35 [K07876]
- RAB11A (104048006): ras-related protein Rab-11A [K07904]
- RAB11B (104050389): ras-related protein Rab-11B isoform X1 [K07905]
- RAB11FIP2 (104039959): rab11 family-interacting protein 2 [K12484]
- RAB11FIP1 (104047828): rab11 family-interacting protein 1 [K12484]
- RAB11FIP5 (104051926): rab11 family-interacting protein 5 [K12484]
- ZFYVE27 (104046316): protrudin [K19368]
- KIF5B (104046002): kinesin-1 heavy chain [K10396; EC 5.6.1.3]
- KIF5C (104051190): kinesin heavy chain isoform 5C [K10396; EC 5.6.1.3]
- RAB11FIP3 (104047362): rab11 family-interacting protein 3 [K12485]
- RAB11FIP4 (104050997): rab11 family-interacting protein 4 [K12485]
- PARD6A (104045158): partitioning defective 6 homolog beta-like [K06093]
- PARD6G (104051885): partitioning defective 6 homolog gamma [K06093]
- PARD6B (104053028): partitioning defective 6 homolog beta [K06093]
- PRKCI (104050371): protein kinase C iota type [K06069; EC 2.7.11.13]
- CDC42 (104050954): cell division control protein 42 homolog [K04393]
- SMAP2 (104047348): stromal membrane-associated protein 2 isoform X1 [K12486]
- SMAP1 (104047353): stromal membrane-associated protein 1 [K12486]
- GIT2 (104044615): ARF GTPase-activating protein GIT2 [K12487]
- 104041781: arf-GAP with SH3 domain, ANK repeat and PH domain-containing protein 2-like [K12488]
- ASAP1 (104042874): arf-GAP with SH3 domain, ANK repeat and PH domain-containing protein 1 [K12488]
- ACAP3 (104041919): arf-GAP with coiled-coil, ANK repeat and PH domain-containing protein 3 [K12489]
- ACAP2 (104053718): arf-GAP with coiled-coil, ANK repeat and PH domain-containing protein 2 [K12489]
- ARAP2 (104053581): LOW QUALITY PROTEIN: arf-GAP with Rho-GAP domain, ANK repeat and PH domain-containing protein 2-like [K18440]
- ARAP3 (104041797): arf-GAP with Rho-GAP domain, ANK repeat and PH domain-containing protein 3 [K12490]
- AGAP1 (104041620): arf-GAP with GTPase, ANK repeat and PH domain-containing protein 1 [K12491]
- ARFGAP1 (104051389): ADP-ribosylation factor GTPase-activating protein 1 isoform X1 [K12492]
- ARFGAP2 (104047710): LOW QUALITY PROTEIN: ADP-ribosylation factor GTPase-activating protein 2 [K12493]
- ARFGAP3 (104052745): ADP-ribosylation factor GTPase-activating protein 3 [K12493]
- PSD2 (104043688): PH and SEC7 domain-containing protein 2 [K12494]
- PSD3 (104049809): PH and SEC7 domain-containing protein 3 [K12494]
- IQSEC1 (104048458): IQ motif and SEC7 domain-containing protein 1 [K12495]
- CYTH3 (104041746): cytohesin-3 isoform X1 [K18441]
- CYTH4 (104049891): cytohesin-4 [K18441]
- CYTH1 (104050710): cytohesin-1 [K18441]
- ARFGEF2 (104042677): brefeldin A-inhibited guanine nucleotide-exchange protein 2 [K18442]
- ARFGEF1 (104049396): brefeldin A-inhibited guanine nucleotide-exchange protein 1 [K18442]
- GBF1 (104048295): golgi-specific brefeldin A-resistance guanine nucleotide exchange factor 1 [K18443]
- ARF1 (104046082): ADP-ribosylation factor 1 [K07937]
- ARF4 (104040581): ADP-ribosylation factor 4 [K07939]
